# Chlorocyclohexane and chlorobenzene degradation - Rhodococcus ruber
KEGG pathway rrz00361
Organism: Rhodococcus ruber (Prokaryotes > Bacteria > Actinomycetota > Rhodococcus)
The steps and any description are KEGG's general ones. This genome's genes are matched to them by orthology.
Class: Metabolism > Xenobiotics biodegradation and metabolism

## Reactions
  2-Chloromaleylacetate => 2-Maleylacetate. 2-Chloromaleylacetate + NADH <=> 2-Maleylacetate + NAD+ + Cl- (R05355, EC 1.3.1.32). Catalysed by maleylacetate reductase: CS378_22240, CS378_24125.
  Benzene-1,2,4-triol => 2-Maleylacetate. Benzene-1,2,4-triol + Oxygen <=> 2-Maleylacetate (R03891, EC 1.13.11.37). Catalysed by hydroxyquinol 1,2-dioxygenase: CS378_24120.
  2,5-Dichloro-4-oxohex-2-enedioate => 2-Chloro-3-oxoadipate. 2,5-Dichloro-4-oxohex-2-enedioate + 2 NADH + 2 H+ <=> 2-Chloro-3-oxoadipate + Hydrochloric acid + 2 NAD+ (R06848, EC 1.3.1.32). Catalysed by maleylacetate reductase: CS378_22240, CS378_24125.
  Chloroacetic acid => Glycolate. Chloroacetic acid + H2O <=> Glycolate + Hydrochloric acid (R05287, EC 3.8.1.2, 3.8.1.3). Catalysed by 2-haloacid dehalogenase: CS378_15650; haloacetate dehalogenase: CS378_13545.
  2,4-Dichlorophenol => 3,5-Dichlorocatechol. 2,4-Dichlorophenol + Oxygen + NADPH + H+ <=> 3,5-Dichlorocatechol + NADP+ + H2O (R03997, EC 1.14.13.20). Catalysed by 2,4-dichlorophenol 6-monooxygenase: CS378_24130.
  4-Chlorophenol => 4-Chlorocatechol. 4-Chlorophenol + Oxygen + NADPH + H+ <=> 4-Chlorocatechol + NADP+ + H2O (R05441, EC 1.14.13.20). Catalysed by 2,4-dichlorophenol 6-monooxygenase: CS378_24130.
  4-Chlorocatechol => 3-Chloro-cis,cis-muconate. 4-Chlorocatechol + Oxygen <=> 3-Chloro-cis,cis-muconate (R04258, EC 1.13.11.1). Catalysed by catechol 1,2-dioxygenase: catA (CS378_09630), catA (CS378_13965).
  3-Chloro-cis,cis-muconate => Protoanemonin. 3-Chloro-cis,cis-muconate <=> Protoanemonin + Hydrochloric acid + CO2 (R05390, EC 5.5.1.1). Catalysed by muconate cycloisomerase: CS378_13960.
  Tetrachlorocatechol => Tetrachloro-cis,cis-muconate. Tetrachlorocatechol + Oxygen <=> Tetrachloro-cis,cis-muconate (R09134, EC 1.13.11.1). Catalysed by catechol 1,2-dioxygenase: catA.
  2,3,5-Trichloromaleylacetate => 2,4-Dichloro-3-oxoadipate. 2,3,5-Trichloromaleylacetate + 2 NADH + 2 H+ <=> 2,4-Dichloro-3-oxoadipate + 2 NAD+ + Hydrochloric acid (R09137, EC 1.3.1.32). Catalysed by maleylacetate reductase: CS378_22240, CS378_24125.
  2,3,5-Trichloromaleylacetate => 2,4-Dichloro-3-oxoadipate. 2,3,5-Trichloromaleylacetate + 2 NADPH + 2 H+ <=> 2,4-Dichloro-3-oxoadipate + 2 NADP+ + Hydrochloric acid (R09138, EC 1.3.1.32). Catalysed by maleylacetate reductase: CS378_22240, CS378_24125.
